Methionine biosynthesis in Candidatus Caldarchaeum subterraneum

Genome GCA_000270325.1 (Nitrososphaerota); 3 of 10 orthologous groups present.

- ThrA, Homoserine dehydrogenase (COG0460; EC 1.1.1.3): CSUB_C1180 (BAJ51032.1, 322 aa)
  (1) L-homoserine + NAD(+) = L-aspartate 4-semialdehyde + NADH + H(+). (2) L-homoserine + NADP(+) = L-aspartate 4-semialdehyde + NADPH + H(+)
- MetE, Methionine synthase II (cobalamin-independent) (COG0620; EC 2.1.1.14): CSUB_C0459 (BAJ50320.1, 356 aa), CSUB_C0460 (BAJ50321.1, 315 aa), CSUB_C0968 (BAJ50821.1, 128 aa)
  5-methyltetrahydropteroyltri-L-glutamate + L-homocysteine = tetrahydropteroyltri-L-glutamate + L-methionine
- MetK2, Archaeal S-adenosylmethionine synthetase (COG1812; EC 2.5.1.6): CSUB_C1216 (BAJ51067.1, 409 aa)
  L-methionine + ATP + H2O = S-adenosyl-L-methionine + phosphate + diphosphate
Not found in this genome: MetA (COG1897), MetC (COG0626), MET2 (COG2021), MET17 (COG2873), MetH1 (COG0646), MetH2 (COG1410), MetK (COG0192)
